# Amino acid metabolism > biosynthesis > glutamate family > glutamate-derived amino acids > proline > alternative pathway

Organism: Lactuca sativa
Source: MapMan bin assignment (PLAZA 5.0)

Amino acid metabolism > biosynthesis > glutamate family > glutamate-derived amino acids > proline > alternative pathway > ornithine aminotransferase (1):
- Lsat_1_v5_gn_4_29681

Identifier: 4.1.1.1.4.2
Parent bin: Amino acid metabolism > biosynthesis > glutamate family > glutamate-derived amino acids > proline
Child terms with annotated genes: Amino acid metabolism > biosynthesis > glutamate family > glutamate-derived amino acids > proline > alternative pathway > ornithine aminotransferase (1)
